Glycerophospholipid metabolism - Rousettus aegyptiacus (Egyptian rousette)
KEGG pathway ray00564
Organism: Rousettus aegyptiacus (Egyptian rousette) (Eukaryotes > Animals > Mammals > Chiroptera)
The steps and any description are KEGG's general ones. This genome's genes are matched to them by orthology.
Class: Metabolism > Lipid metabolism

Phosphatidylcholine (PC) biosynthesis, choline => PC (module M00090, complete in this genome)
(1) Choline => Choline phosphate. ATP + Choline <=> ADP + Choline phosphate (R01021, EC 2.7.1.32). Catalysed by choline/ethanolamine kinase: CHKB (107500270), CHKA (107503489).
(2) Choline phosphate => CDP-choline. CTP + Choline phosphate <=> Diphosphate + CDP-choline (R01890, EC 2.7.7.15). Catalysed by choline-phosphate cytidylyltransferase: PCYT1B (107498343), PCYT1A (107505263).
(3) CDP-choline => Phosphatidylcholine. CDP-choline + 1,2-Diacyl-sn-glycerol <=> CMP + Phosphatidylcholine (R01321, EC 2.7.8.2). Catalysed by diacylglycerol cholinephosphotransferase: CHPT1 (107501169); choline/ethanolamine phosphotransferase: CEPT1 (107516123).

Phosphatidylcholine (PC) biosynthesis, PE => PC (module M00091, complete in this genome)
(1) Phosphatidylethanolamine => Phosphatidyl-N-methylethanolamine. S-Adenosyl-L-methionine + Phosphatidylethanolamine <=> S-Adenosyl-L-homocysteine + Phosphatidyl-N-methylethanolamine (R02056, EC 2.1.1.17). Catalysed by phosphatidylethanolamine/phosphatidyl-N-methylethanolamine N-methyltransferase: PEMT (107511100).
(2) Phosphatidyl-N-methylethanolamine => Phosphatidyl-N-dimethylethanolamine. S-Adenosyl-L-methionine + Phosphatidyl-N-methylethanolamine <=> S-Adenosyl-L-homocysteine + Phosphatidyl-N-dimethylethanolamine (R03424, EC 2.1.1.71). Catalysed by phosphatidylethanolamine/phosphatidyl-N-methylethanolamine N-methyltransferase: PEMT.
(3) Phosphatidyl-N-dimethylethanolamine => Phosphatidylcholine. S-Adenosyl-L-methionine + Phosphatidyl-N-dimethylethanolamine <=> S-Adenosyl-L-homocysteine + Phosphatidylcholine (R01320, EC 2.1.1.71). Catalysed by phosphatidylethanolamine/phosphatidyl-N-methylethanolamine N-methyltransferase: PEMT.

Phosphatidylethanolamine (PE) biosynthesis, ethanolamine => PE (module M00092, complete in this genome)
(1) Ethanolamine => Ethanolamine phosphate. ATP + Ethanolamine <=> ADP + Ethanolamine phosphate (R01468, EC 2.7.1.82). Catalysed by ethanolamine kinase: ETNK2 (107508225), ETNK1 (107508584); choline/ethanolamine kinase: CHKB, CHKA.
(2) Ethanolamine phosphate => CDP-ethanolamine. CTP + Ethanolamine phosphate <=> Diphosphate + CDP-ethanolamine (R02038, EC 2.7.7.14). Catalysed by ethanolamine-phosphate cytidylyltransferase: PCYT2 (107520270).
(3) CDP-ethanolamine => Phosphatidylethanolamine. CDP-ethanolamine + 1,2-Diacyl-sn-glycerol <=> CMP + Phosphatidylethanolamine (R02057, EC 2.7.8.1). Catalysed by ethanolaminephosphotransferase: SELENOI (107505205); choline/ethanolamine phosphotransferase: CEPT1.

Phosphatidylethanolamine (PE) biosynthesis, PA => PS => PE (module M00093, partly present)
(1) Phosphatidate => CDP-diacylglycerol. CTP + Phosphatidate <=> Diphosphate + CDP-diacylglycerol (R01799, EC 2.7.7.41). Catalysed by phosphatidate cytidylyltransferase: CDS2 (107501646), CDS1 (107516445).
(2) CDP-diacylglycerol => Phosphatidylserine. Reaction R01800. No gene is listed for this step.
(3) Phosphatidylserine => Phosphatidylethanolamine. Phosphatidylserine <=> Phosphatidylethanolamine + CO2 (R02055, EC 4.1.1.65). Catalysed by phosphatidylserine decarboxylase: PISD (107502390).

Further reactions
- Choline => Acetylcholine. Acetyl-CoA + Choline <=> CoA + Acetylcholine (R01023, EC 2.3.1.6). Catalysed by choline O-acetyltransferase: CHAT (107508908).
- Acetylcholine => Choline. Acetylcholine + H2O <=> Choline + Acetate (R01026, EC 3.1.1.7). Catalysed by acetylcholinesterase: ACHE (107500005).
- Choline phosphate => Choline. Choline phosphate + H2O <=> Choline + Orthophosphate (R06871, EC 3.1.3.75). Catalysed by phosphoethanolamine/phosphocholine phosphatase: PHOSPHO1 (107517611).
- Phosphatidylcholine => Phosphatidate. Phosphatidylcholine + H2O <=> Phosphatidate + Choline (R01310, EC 3.1.4.4). Catalysed by phospholipase D1/2: PLD2 (107509491), PLD1 (107515926); phospholipase D3/4: PLD4 (107498393), PLD3 (107521805).
- Phosphatidate => 1,2-Diacyl-sn-glycerol. Phosphatidate + H2O <=> 1,2-Diacyl-sn-glycerol + Orthophosphate (R02239, EC 3.1.3.4). Catalysed by phospholipid phosphatase: PLPP2 (107500958), PLPP1 (107509645), PLPP3 (107518343); phosphatidate phosphatase LPIN: LPIN3 (107506743), LPIN1 (107510847), LPIN2 (107516821); diacylglycerol diphosphate phosphatase / phosphatidate phosphatase: PLPP4 (107513001), PLPP5 (107515965).
- 1,2-Diacyl-sn-glycerol => Phosphatidate. ATP + 1,2-Diacyl-sn-glycerol <=> ADP + Phosphatidate (R02240, EC 2.7.1.107). Catalysed by diacylglycerol kinase (ATP): DGKI (107499061), DGKD (107505003), DGKB (107507805), DGKZ (107511863), DGKK (107514994), DGKE (107515792), DGKH (107517440), DGKQ (107518006), DGKG (107518247), DGKA (107521253), DGKB (107521305).
- Phosphatidylcholine => 1-Acyl-sn-glycero-3-phosphocholine. Phosphatidylcholine + H2O <=> 1-Acyl-sn-glycero-3-phosphocholine + Fatty acid (R01315, EC 3.1.1.4). Catalysed by secretory phospholipase A2: PLA2G1B (107501225), PLA2G2D (107501776), PLA2G2F (107501788), PLA2G2E (107501789), PLA2G2A (107501790), PLA2G2C (107501847), PLA2G5 (107501853), PLA2G10 (107502506), PLA2G12A (107508827), PLA2G12B (107516857), PLA2G3 (107521019); phospholipase B1, membrane-associated: PLB1 (107511168); cytosolic phospholipase A2: PLA2G4E (107510914), PLA2G4B (107510922), PLA2G4F (107510924), PLA2G4D (107510925), 107514503, PLA2G4A (107521615); calcium-independent phospholipase A2: PLA2G6 (107519256); HRAS-like suppressor 3: PLAAT3 (107497100).
- 1-Acyl-sn-glycero-3-phosphocholine => Phosphatidylcholine. Acyl-CoA + 1-Acyl-sn-glycero-3-phosphocholine <=> CoA + Phosphatidylcholine (R01318, EC 2.3.1.23). Catalysed by lysophosphatidylcholine acyltransferase / lyso-PAF acetyltransferase: LPCAT2 (107499661), LPCAT1 (107499969), 107504740; lysophospholipid acyltransferase: LPCAT4 (107518797); lysophospholipid acyltransferase 5: LPCAT3 (107519812).
- Phosphatidylcholine => 2-Acyl-sn-glycero-3-phosphocholine. Phosphatidylcholine + H2O <=> 2-Acyl-sn-glycero-3-phosphocholine + Fatty acid (R01316, EC 3.1.1.32). Catalysed by HRAS-like suppressor 3: PLAAT3.
- Phosphatidylcholine => 1-Acyl-sn-glycero-3-phosphocholine. Phosphatidylcholine + Sterol <=> 1-Acyl-sn-glycero-3-phosphocholine + Steryl ester (R02114, EC 2.3.1.43). Catalysed by lecithin-cholesterol acyltransferase: LCAT (107520404).
- 1-Acyl-sn-glycero-3-phosphocholine => sn-Glycero-3-phosphocholine. 1-Acyl-sn-glycero-3-phosphocholine + H2O <=> sn-Glycero-3-phosphocholine + Fatty acid (R02746, EC 3.1.1.5). Catalysed by lysophospholipase I: LYPLA1 (107500726); lysophospholipase III: PLA2G15 (107520513); phospholipase B1, membrane-associated: PLB1; lysophospholipid hydrolase: PNPLA7 (107503082), PNPLA6 (107519912).
- sn-Glycero-3-phosphocholine => sn-Glycerol 3-phosphate + Choline. sn-Glycero-3-phosphocholine + H2O <=> Choline + sn-Glycerol 3-phosphate (R01030, EC 3.1.4.2). Catalysed by glycerophosphocholine phosphodiesterase GPCPD1: GPCPD1 (107499046); glycerophosphocholine phosphodiesterase: GDPD5 (107519174).
- sn-Glycerol 3-phosphate <=> Glycerone phosphate. sn-Glycerol 3-phosphate + NAD+ <=> Glycerone phosphate + NADH + H+ (R00842, EC 1.1.1.8). Catalysed by glycerol-3-phosphate dehydrogenase (NAD+): GPD1L (107508786), GPD1 (107514265).
- Glycerone phosphate => Acylglycerone phosphate. Acyl-CoA + Glycerone phosphate <=> CoA + Acylglycerone phosphate (R01013, EC 2.3.1.42). Catalysed by glyceronephosphate O-acyltransferase: GNPAT (107520038).
- 1-Acyl-sn-glycerol 3-phosphate => Phosphatidate. Phosphatidate + CoA <=> 1-Acyl-sn-glycerol 3-phosphate + Acyl-CoA (R02241, EC 2.3.1.51). Catalysed by lysophosphatidate acyltransferase: AGPAT1 (107498453), AGPAT2 (107514885); lysocardiolipin and lysophospholipid acyltransferase: LCLAT1 (107505761); lysophospholipid acyltransferase 1/2: MBOAT2 (107498269), MBOAT1 (107501690); lysophosphatidic acid acyltransferase / lysophosphatidylinositol acyltransferase: AGPAT3 (107510200), AGPAT4 (107514742); lysophosphatidiate acyltransferase: AGPAT5 (107504265).
- sn-Glycerol 3-phosphate <=> Glycerone phosphate. sn-Glycerol 3-phosphate + FAD <=> Glycerone phosphate + FADH2 (R00848, EC 1.1.5.3). Catalysed by glycerol-3-phosphate dehydrogenase: GPD2 (107513424).
- sn-Glycerol 3-phosphate => 1-Acyl-sn-glycerol 3-phosphate. sn-Glycerol 3-phosphate + Acyl-CoA <=> 1-Acyl-sn-glycerol 3-phosphate + CoA (R00851, EC 2.3.1.15). Catalysed by glycerol-3-phosphate O-acyltransferase 1/2: GPAT2 (107509944), GPAM (107518265); glycerol-3-phosphate O-acyltransferase 3/4: GPAT4 (107501343), GPAT3 (107516453).
- CDP-glycerol => sn-Glycerol 3-phosphate. CDP-glycerol + H2O <=> CMP + sn-Glycerol 3-phosphate (R00855, EC 3.6.1.16). Catalysed by manganese-dependent ADP-ribose/CDP-alcohol diphosphatase: ADPRM (107498319).
- Phosphatidylcholine => Phosphatidylserine. Phosphatidylcholine + L-Serine <=> Phosphatidylserine + Choline (R07377). Catalysed by phosphatidylserine synthase 1: PTDSS1 (107500344).
- Phosphatidylserine => 2-Acyl-sn-glycero-3-phosphoserine. Phosphatidylserine + H2O <=> 2-Acyl-sn-glycero-3-phosphoserine + Fatty acid (R04034, EC 3.1.1.111, 3.1.1.32). Catalysed by phosphatidylserine sn-1 acylhydrolase: PLA1A (107508367); HRAS-like suppressor 3: PLAAT3.
- 2-Acyl-sn-glycero-3-phosphocholine => sn-Glycero-3-phosphocholine. 2-Acyl-sn-glycero-3-phosphocholine + H2O <=> sn-Glycero-3-phosphocholine + Fatty acid (R02747, EC 3.1.1.5). Catalysed by lysophospholipase II: LYPLA2 (107501017); phospholipase B1, membrane-associated: PLB1; lysophospholipid hydrolase: PNPLA7, PNPLA6.
- Phosphatidylethanolamine => Phosphatidate. Phosphatidylethanolamine + H2O <=> Ethanolamine + Phosphatidate (R02051, EC 3.1.4.4). Catalysed by phospholipase D1/2: PLD2, PLD1; phospholipase D3/4: PLD4, PLD3.
- Phosphatidylethanolamine => Ethanolamine phosphate + 1,2-Diacyl-sn-glycerol. Phosphatidylethanolamine + H2O <=> 1,2-Diacyl-sn-glycerol + Ethanolamine phosphate (R02052, EC 3.1.4.62). Catalysed by sphingomyelin synthase / ceramide phosphoethanolamine synthase / phosphatidylethanolamine phospholipase C: SGMS1 (107515499), SGMS2 (107518804); ceramide phosphoethanolamine synthase / phosphatidylethanolamine phospholipase C: SAMD8 (107518516).
- Ethanolamine phosphate => Acetaldehyde. Ethanolamine phosphate + H2O <=> Acetaldehyde + Ammonia + Orthophosphate (R00748, EC 4.2.3.2). Catalysed by ethanolamine-phosphate phospho-lyase: ETNPPL (107508831).
- Ethanolamine phosphate => Ethanolamine. Ethanolamine phosphate + H2O <=> Ethanolamine + Orthophosphate (R06870, EC 3.1.3.75). Catalysed by phosphoethanolamine/phosphocholine phosphatase: PHOSPHO1.
- Phosphatidylethanolamine => 1-Acyl-sn-glycero-3-phosphoethanolamine. Phosphatidylethanolamine + H2O <=> 1-Acyl-sn-glycero-3-phosphoethanolamine + Fatty acid (R02053, EC 3.1.1.4). Catalysed by secretory phospholipase A2: PLA2G1B, PLA2G2D, PLA2G2F, PLA2G2E, PLA2G2A, PLA2G2C, PLA2G5, PLA2G10, PLA2G12A, PLA2G12B, PLA2G3; phospholipase B1, membrane-associated: PLB1; cytosolic phospholipase A2: PLA2G4E, PLA2G4B, PLA2G4F, PLA2G4D, 107514503, PLA2G4A; calcium-independent phospholipase A2: PLA2G6; HRAS-like suppressor 3: PLAAT3.
- 1-Acyl-sn-glycero-3-phosphoethanolamine => sn-Glycero-3-phosphoethanolamine. 1-Acyl-sn-glycero-3-phosphoethanolamine + H2O <=> Fatty acid + sn-Glycero-3-phosphoethanolamine (R03416, EC 3.1.1.5). Catalysed by lysophospholipase I: LYPLA1; phospholipase B1, membrane-associated: PLB1; lysophospholipid hydrolase: PNPLA7, PNPLA6.
- sn-Glycero-3-phosphoethanolamine => Ethanolamine + sn-Glycerol 3-phosphate. sn-Glycero-3-phosphoethanolamine + H2O <=> Ethanolamine + sn-Glycerol 3-phosphate (R01470, EC 3.1.4.2). Catalysed by glycerophosphocholine phosphodiesterase GPCPD1: GPCPD1; glycerophosphocholine phosphodiesterase: GDPD5.
- 1-Acyl-sn-glycero-3-phosphoethanolamine => Phosphatidylethanolamine. Phosphatidylethanolamine + CoA <=> 1-Acyl-sn-glycero-3-phosphoethanolamine + Acyl-CoA (R04480, EC 2.3.1.23). Catalysed by lysophospholipid acyltransferase: LPCAT4; lysophospholipid acyltransferase 5: LPCAT3; lysophospholipid acyltransferase 1/2: MBOAT2, MBOAT1.
- Phosphatidylethanolamine => 2-Acyl-sn-glycero-3-phosphoethanolamine. Phosphatidylethanolamine + H2O <=> 2-Acyl-sn-glycero-3-phosphoethanolamine + Fatty acid (R02054, EC 3.1.1.32). Catalysed by HRAS-like suppressor 3: PLAAT3.
- 2-Acyl-sn-glycero-3-phosphoethanolamine => sn-Glycero-3-phosphoethanolamine. 2-Acyl-sn-glycero-3-phosphoethanolamine + H2O <=> Fatty acid + sn-Glycero-3-phosphoethanolamine (R03417, EC 3.1.1.5). Catalysed by lysophospholipase II: LYPLA2; phospholipase B1, membrane-associated: PLB1; lysophospholipid hydrolase: PNPLA7, PNPLA6.
- Phosphatidylethanolamine => Phosphatidylserine. Phosphatidylethanolamine + L-Serine <=> Phosphatidylserine + Ethanolamine (R07376, EC 2.7.8.29). Catalysed by phosphatidylserine synthase 2: PTDSS2 (107507002).
- CDP-diacylglycerol => Phosphatidylglycerophosphate. CDP-diacylglycerol + sn-Glycerol 3-phosphate <=> CMP + Phosphatidylglycerophosphate (R01801, EC 2.7.8.5). Catalysed by CDP-diacylglycerol---glycerol-3-phosphate 3-phosphatidyltransferase: PGS1 (107510033).
- CDP-diacylglycerol + Phosphatidylglycerol => Cardiolipin. Phosphatidylglycerol + CDP-diacylglycerol <=> Cardiolipin + CMP (R02030, EC 2.7.8.41). Catalysed by cardiolipin synthase (CMP-forming): CRLS1 (107514609).
- Monolysocardiolipin => Cardiolipin. Acyl-CoA + Monolysocardiolipin <=> CoA + Cardiolipin (R09037, EC 2.3.1.-). Catalysed by monolysocardiolipin acyltransferase: TAFAZZIN (107499482); lysocardiolipin and lysophospholipid acyltransferase: LCLAT1.
- CDP-diacylglycerol => 1-Phosphatidyl-D-myo-inositol. CDP-diacylglycerol + myo-Inositol <=> CMP + 1-Phosphatidyl-D-myo-inositol (R01802, EC 2.7.8.11). Catalysed by CDP-diacylglycerol--inositol 3-phosphatidyltransferase: CDIPT (107515853).
- 1-Acylglycerophosphoinositol => 1-Phosphatidyl-D-myo-inositol. Acyl-CoA + 1-Acylglycerophosphoinositol <=> CoA + 1-Phosphatidyl-D-myo-inositol (R09034, EC 2.3.1.-). Catalysed by lysocardiolipin and lysophospholipid acyltransferase: LCLAT1; lysophospholipid acyltransferase 7: MBOAT7 (107503044); lysophosphatidic acid acyltransferase / lysophosphatidylinositol acyltransferase: AGPAT3, AGPAT4.
- 1-Acyl-sn-glycero-3-phosphoserine => Phosphatidylserine. Acyl-CoA + 1-Acyl-sn-glycero-3-phosphoserine <=> CoA + Phosphatidylserine (R09035, EC 2.3.1.-). Catalysed by lysophospholipid acyltransferase: LPCAT4; lysophospholipid acyltransferase 5: LPCAT3; lysophospholipid acyltransferase 1/2: MBOAT2, MBOAT1.
- 1-Acyl-sn-glycero-3-phosphoglycerol => Phosphatidylglycerol. Acyl-CoA + 1-Acyl-sn-glycero-3-phosphoglycerol <=> CoA + Phosphatidylglycerol (R09036, EC 2.3.1.-). Catalysed by lysophosphatidylcholine acyltransferase / lyso-PAF acetyltransferase: LPCAT2, LPCAT1, 107504740; lysophospholipid acyltransferase: LPCAT4; lysocardiolipin and lysophospholipid acyltransferase: LCLAT1; lysophosphatidylglycerol acyltransferase 1: LPGAT1 (107521632).

Modules complete in this genome
- Phosphatidylcholine (PC) biosynthesis, choline => PC (M00090)
- Phosphatidylcholine (PC) biosynthesis, PE => PC (M00091)
- Phosphatidylethanolamine (PE) biosynthesis, ethanolamine => PE (M00092)
